Pathway: Monobactam biosynthesis - Oceanicola sp. D3
KEGG pathway ocd00261
Organism: Oceanicola sp. D3 (Prokaryotes > Bacteria > Alphaproteobacteria > Oceanicola)
The steps and any description are KEGG's general ones. This genome's genes are matched to them by orthology.
Only part of this genome's gene assignments is listed here.
Class: Metabolism > Biosynthesis of other secondary metabolites

Reactions:
  L-Aspartate => 4-Phospho-L-aspartate. ATP + L-Aspartate <=> ADP + 4-Phospho-L-aspartate (R00480, EC 2.7.2.4). Catalysed by aspartate kinase: FHY55_06915, FHY55_07855.
  Sulfate => Adenylyl sulfate. ATP + Sulfate <=> Diphosphate + Adenylyl sulfate (R00529, EC 2.7.7.4). Catalysed by sulfate adenylyltransferase: FHY55_17305.
  Pyruvate + L-Aspartate 4-semialdehyde => (2S,4S)-4-Hydroxy-2,3,4,5-tetrahydrodipicolinate. L-Aspartate 4-semialdehyde + Pyruvate <=> (2S,4S)-4-Hydroxy-2,3,4,5-tetrahydrodipicolinate + H2O (R10147, EC 4.3.3.7). Catalysed by 4-hydroxy-tetrahydrodipicolinate synthase: FHY55_02855, FHY55_03855.
  (2S,4S)-4-Hydroxy-2,3,4,5-tetrahydrodipicolinate => 2,3,4,5-Tetrahydrodipicolinate. 2,3,4,5-Tetrahydrodipicolinate + NAD+ + H2O <=> (2S,4S)-4-Hydroxy-2,3,4,5-tetrahydrodipicolinate + NADH + H+ (R04198, EC 1.17.1.8). Catalysed by 4-hydroxy-tetrahydrodipicolinate reductase: FHY55_00180.
  (2S,4S)-4-Hydroxy-2,3,4,5-tetrahydrodipicolinate => 2,3,4,5-Tetrahydrodipicolinate. 2,3,4,5-Tetrahydrodipicolinate + NADP+ + H2O <=> (2S,4S)-4-Hydroxy-2,3,4,5-tetrahydrodipicolinate + NADPH + H+ (R04199, EC 1.17.1.8). Catalysed by 4-hydroxy-tetrahydrodipicolinate reductase: FHY55_00180.

Other genes on the map:
  FHY55_03580: aspartate-semialdehyde dehydrogenase [K00133; EC 1.2.1.11]
